# Lipid metabolism > lipid trafficking > endoplasmic reticulum-plasma membrane lipid transfer

Organism: Ceratophyllum demersum
Source: MapMan bin assignment (PLAZA 5.0)

Lipid metabolism > lipid trafficking > endoplasmic reticulum-plasma membrane lipid transfer > lipid transfer protein (ORP3a) (1):
CDE07G1471

Lipid metabolism > lipid trafficking > endoplasmic reticulum-plasma membrane lipid transfer > endoplasmic reticulum-plasma membrane tethering protein (SYTa/b/c) (2):
CDE02G1493 CDE09G0576

Identifier: 5.8.1
Parent bin: Lipid metabolism > lipid trafficking
Child terms with annotated genes: Lipid metabolism > lipid trafficking > endoplasmic reticulum-plasma membrane lipid transfer > lipid transfer protein (ORP3a) (1); Lipid metabolism > lipid trafficking > endoplasmic reticulum-plasma membrane lipid transfer > endoplasmic reticulum-plasma membrane tethering protein (SYTa/b/c) (2)
